Organism: Ananas comosus
Source: MapMan bin assignment (PLAZA 5.0)

Genes assigned to this bin (1):
- Aco002648

MapMan bin: Protein homeostasis > proteolysis > cysteine-type peptidase activities > C50-class protease separase (AESP)
Identifier: 19.4.1.6
Parent bin: Protein homeostasis > proteolysis > cysteine-type peptidase activities
